Homologous recombination - Macaca fascicularis (crab-eating macaque)
KEGG pathway mcf03440
Organism: Macaca fascicularis (crab-eating macaque) (Eukaryotes > Animals > Mammals > Primates)
Genes are placed on KEGG's reference pathway by orthology. The organism may not use every step.
Class: Genetic Information Processing > Replication and repair

Homologous recombination (HR) is essential for the accurate repair of DNA double-strand breaks (DSBs), potentially lethal lesions. HR takes place in the late S-G2 phase of the cell cycle and involves the generation of a single-stranded region of DNA, followed by strand invasion, formation of a Holliday junction, DNA synthesis using the intact strand as a template, branch migration and resolution. It is investigated that RecA/Rad51 family proteins play a central role. The breast cancer susceptibility protein Brca2 and the RecQ helicase BLM (Bloom syndrome mutated) are tumor suppressors that maintain genome integrity, at least in part, through HR.

Interactions and regulation (reference wiring, genes placed by orthology):
  Key: -> activation, -| inhibition, => induced expression, =| repressed expression, --- binding, -+- dissociation, ..> indirect effect, -/- lost interaction, ... state change.
  ATM phosphorylates BRCA1
  BRCA1 --- BRIP1; BARD1; RBBP8; PALB2; ABRAXAS1
  BRCA1 is linked to BRCA2 and SEM1 (relation type not given)
  RBBP8 --- MRE11
  BRIP1 --- TOPBP1
  BRCA2 --- SEM1
  PALB2 --- BRCA2
  RAD50 --- MRE11; RBBP8
  RAD50 is linked to NBN (relation type not given)
  BABAM1 --- BABAM2; BRCC3; ABRAXAS1
  BABAM1 is linked to UIMC1 (relation type not given)
  SYCP3 -| BRCA2

Genes:
  PNPT1 (102131530): polyribonucleotide nucleotidyltransferase 1, mitochondrial isoform X1 [K00962; EC 2.7.7.8]
  CDK1 (101926839): cyclin-dependent kinase 1 [K02087; EC 2.7.11.22, 2.7.11.23]
  102142638: LOW QUALITY PROTEIN: cyclin-dependent kinase 1 [K02087; EC 2.7.11.22, 2.7.11.23]
  CDK2 (102139233): cyclin-dependent kinase 2 isoform X1 [K02206; EC 2.7.11.22]
  MCM5 (102133499): DNA replication licensing factor MCM5 [K02209; EC 5.6.2.3]
  MCM7 (101925463): DNA replication licensing factor MCM7 isoform X1 [K02210; EC 5.6.2.3]
  MCM4 (102120551): DNA replication licensing factor MCM4 [K02212; EC 5.6.2.3]
  CHEK1 (101926004): serine/threonine-protein kinase Chk1 isoform X3 [K02216; EC 2.7.11.1]
  102124147: DNA polymerase delta catalytic subunit isoform X2 [K02327; EC 2.7.7.7]
  POLD2 (101926724): DNA polymerase delta subunit 2 isoform X1 [K02328]
  MCM2 (102122886): DNA replication licensing factor MCM2 [K02540; EC 5.6.2.3]
  MCM3 (102118581): DNA replication licensing factor MCM3 isoform X1 [K02541; EC 5.6.2.3]
  MCM6 (101925761): DNA replication licensing factor MCM6 [K02542; EC 5.6.2.3]
  RAD1 (102137381): cell cycle checkpoint protein RAD1 isoform X1 [K02830; EC 3.1.11.2]
  SSBP1 (102146146): single-stranded DNA-binding protein, mitochondrial isoform X2 [K03111]
  TOP3A (102121306): DNA topoisomerase 3-alpha [K03165; EC 5.6.2.1]
  TOP3B (102142703): DNA topoisomerase 3-beta-1 isoform X1 [K03165; EC 5.6.2.1]
  POLD3 (101866718): DNA polymerase delta subunit 3 isoform X1 [K03504]
  POLD4 (102135457): DNA polymerase delta subunit 4 isoform X1 [K03505]
  TP53 (102135998): cellular tumor antigen P53 [K04451]
  RAD51 (102115932): DNA repair protein RAD51 homolog 1 isoform X2 [K04482]
  ATM (102137525): serine-protein kinase ATM isoform X5 [K04728; EC 2.7.11.1]
  ATR (101926636): serine/threonine-protein kinase ATR isoform X1 [K06640; EC 2.7.11.1]
  CHEK2 (102122988): serine/threonine-protein kinase Chk2 isoform X1 [K06641; EC 2.7.11.1]
  RAD17 (102120623): cell cycle checkpoint protein [K06662]
  RPA1 (101866286): replication protein A 70 kDa DNA-binding subunit isoform X1 [K07466]
  102142085: replication protein A 70 kDa DNA-binding subunit-like [K07466]
  MLH1 (102132986): DNA mismatch repair protein Mlh1 isoform X1 [K08734]
  MSH6 (102143419): DNA mismatch repair protein Msh6 isoform X1 [K08737]
  BRCA2 (102140332): breast cancer type 2 susceptibility protein isoform X2 [K08775]
  MUS81 (102118986): crossover junction endonuclease MUS81 [K08991; EC 3.1.22.-]
  SLX4 (102132380): structure-specific endonuclease subunit SLX4 (BTB/POZ domain-containing protein 12) [K10484]
  UBE2N (101866684): ubiquitin-conjugating enzyme E2 N [K10580; EC 2.3.2.23]
  102120666: ubiquitin-conjugating enzyme E2 N-like [K10580; EC 2.3.2.23]
  102124821: ubiquitin-conjugating enzyme E2 N-like [K10580; EC 2.3.2.23]
  102125991: ubiquitin-conjugating enzyme E2 N-like [K10580; EC 2.3.2.23]
  102126668: ubiquitin-conjugating enzyme E2 N-like [K10580; EC 2.3.2.23]
  102136325: ubiquitin-conjugating enzyme E2 N-like [K10580; EC 2.3.2.23]
  HERC2 (102136245): E3 ubiquitin-protein ligase HERC2 isoform X1 [K10595; EC 2.3.2.26]
  BRCA1 (102121313): breast cancer type 1 susceptibility protein isoform X2 [K10605; EC 2.3.2.27]
  RAD18 (102135261): E3 ubiquitin-protein ligase RAD18 isoform X1 [K10627; EC 2.3.2.27]
  RNF8 (102124176): E3 ubiquitin-protein ligase RNF8 isoform X4 [K10667; EC 2.3.2.27]
  BARD1 (101926157): BRCA1-associated RING domain protein 1 [K10683]
  UBE2V2 (101866470): ubiquitin-conjugating enzyme E2 variant [K10704]
  UBE2V1 (102127859): ubiquitin-conjugating enzyme E2 variant [K10704]
  107128506: ubiquitin-conjugating enzyme E2 variant [K10704]
  TOPBP1 (102129017): DNA topoisomerase 2-binding protein 1 isoform X3 [K10728]
  RECQL4 (102135127): ATP-dependent DNA helicase Q4 isoform X3 [K10730; EC 5.6.2.4]
  RPA2 (102145109): replication protein A 32 kDa subunit isoform X2 [K10739]
  RPA3 (102130327): replication protein A 14 kDa subunit isoform X2 [K10740]
  102145137: replication protein A 14 kDa subunit-like [K10740]
  RPA4 (135969155): replication protein A 30 kDa subunit [K10741]
  DNA2 (102124685): DNA replication ATP-dependent helicase/nuclease DNA2 isoform X1 [K10742; EC 5.6.2.3, 3.1.-.-]
  EXO1 (102115791): exonuclease 1 isoform X1 [K10746; EC 3.1.-.-]
  LIG1 (101864859): DNA ligase 1 isoform X1 [K10747; EC 6.5.1.1, 6.5.1.6, 6.5.1.7]
  MRE11 (102135719): double-strand break repair protein MRE11 isoform X1 [K10865]
  RAD50 (101866312): DNA repair protein RAD50 isoform X1 [K10866; EC 3.6.-.-]
  NBN (102143724): nibrin isoform X1 [K10867]
  RAD51B (102122356): RAD51-like protein 1 [K10869]
  RAD51C (102140437): RAD51-like protein 2 [K10870]
  RAD51D (102147212): RAD51-like protein 3 [K10871]
  RAD52 (102120345): DNA repair and recombination protein RAD52 [K10873]
  RAD54L (101864978): DNA repair and recombination protein RAD54 and RAD54-like protein [K10875; EC 5.6.2.-]
  RAD54B (101864892): DNA repair and recombination protein RAD54B [K10877; EC 5.6.2.-]
  XRCC2 (102133387): DNA-repair protein XRCC2 [K10879]
  XRCC3 (102125665): DNA-repair protein XRCC3 [K10880]
  SEM1 (102147252): 26S proteasome complex subunit SEM1 isoform X1 [K10881]
  FANCM (102119275): fanconi anemia group M protein [K10896]
  PALB2 (102116233): partner and localizer of BRCA2 [K10897]
  WRN (102140708): bifunctional 3'-5' exonuclease/ATP-dependent helicase WRN isoform X1 [K10900; EC 5.6.2.4]
  BLM (102128481): RecQ-like DNA helicase BLM isoform X1 [K10901; EC 5.6.2.4]
  RECQL5 (101925330): ATP-dependent DNA helicase Q5 isoform X1 [K10902; EC 5.6.2.4]
  HUS1 (102137069): HUS1 checkpoint protein [K10903]
  ATRIP (101866193): ATR interacting protein [K10905]
  RMI1 (102131941): RecQ-mediated genome instability protein 1 [K10990]
  RAD9A (101926088): cell cycle checkpoint control protein RAD9A isoform X1 [K10994; EC 3.1.11.2]
  RTEL1 (102137204): regulator of telomere elongation helicase 1 isoform X1 [K11136; EC 5.6.2.3]
  H2AZ2 (102117823): histone H2A.V isoform X1 [K11251]
  102117971: histone H2A type 1-D [K11251]
  102118091: histone H2A type 1-J [K11251]
  102118097: histone H2A type 1 [K11251]
  102118844: histone H2A type 1-H-like [K11251]
  102119981: histone H2A type 1 [K11251]
  102120368: histone H2A type 1-B [K11251]
  MACROH2A1 (102123677): core histone macro-H2A.1 isoform X1 [K11251]
  H2AC6 (102124317): histone H2A type 1-C [K11251]
  H2AB1 (102125104): histone H2A-Bbd type 2/3 [K11251]
  H2AC1 (102127391): histone H2A type 1-A [K11251]
  H2AZ1 (102130495): histone H2A.Z [K11251]
  H2AX (102132314): histone H2AX [K11251]
  H2AJ (102132379): histone H2A.J [K11251]
  MACROH2A2 (102137182): core histone macro-H2A.2 [K11251]
  H2AC12 (102137365): histone H2A type 1-H [K11251]
  102137997: histone H2A type 1-B [K11251]
  H2AC25 (102141626): histone H2A type 3 [K11251]
  H2AC20 (102144583): histone H2A type 2-C [K11251]
  H2AC21 (102144964): histone H2A type 2-B [K11251]
  102146491: histone H2A.Z-like [K11251]
  107126377: histone H2A type 1 [K11251]
  107128022: histone H2A.Z-like [K11251]
  107129593: histone H2A type 1 [K11251]
  123569745: histone H2A type 2-A [K11251]
  123571317: histone H2A-Bbd type 2/3-like [K11251]
  PDS5A (102119604): sister chromatid cohesion protein PDS5 [K11267]
  PDS5B (102145597): sister chromatid cohesion protein PDS5 [K11267]
  H1-5 (102119226): histone H1/5 [K11275]
  H1-3 (102121131): histone H1/5 [K11275]
  H1-4 (102123264): histone H1/5 [K11275]
  H1-0 (102124284): histone H1/5 [K11275]
  H1-6 (102125094): histone H1/5 [K11275]
  H1-10 (102131764): histone H1/5 [K11275]
  H1-1 (102136472): histone H1/5 [K11275]
  H1-2 (102138750): histone H1/5 [K11275]
  BRCC3 (102129455): lys-63-specific deubiquitinase BRCC36 isoform X1 [K11864; EC 3.4.19.-]
  BABAM2 (102138281): BRCA1-A complex subunit BRE [K12173]
  SLX1A (102141420): structure-specific endonuclease subunit SLX1 [K15078; EC 3.6.1.-]
  PIF1 (102115160): ATP-dependent DNA helicase PIF1 isoform X1 [K15255; EC 5.6.2.3]
  GEN1 (102144682): holliday junction resolvase GEN1/YEN1 [K15338; EC 3.1.-.-]
  BRIP1 (102121694): Fanconi anemia group J protein isoform X1 [K15362; EC 5.6.2.3]
  RMI2 (102135791): RecQ-mediated genome instability protein 2 [K15365]
  PIAS4 (102139847): E3 SUMO-protein ligase PIAS4 isoform X8 [K16065; EC 2.3.2.27]
  SYCP3 (102121878): synaptonemal complex protein 3 [K19528]
  RBBP8 (102130955): DNA endonuclease RBBP8 [K20773; EC 3.1.-.-]
  ABRAXAS1 (101865826): BRCA1-A complex subunit Abraxas [K20774]
  UIMC1 (101866382): BRCA1-A complex subunit RAP80 isoform X1 [K20775]
  BABAM1 (102121853): BRISC and BRCA1-A complex member 1 [K20776]
  RNF168 (102143070): E3 ubiquitin-protein ligase RNF168 [K20779; EC 2.3.2.31]
  MDC1 (102127886): mediator of DNA damage checkpoint protein 1 [K20780]
  TP53BP1 (102131288): tumor suppressor p53-binding protein 1 [K20915]
  NSMCE2 (102119671): E3 SUMO-protein ligase NSE2 [K22756; EC 2.3.2.-]
  FIGNL1 (102121735): fidgetin-like protein 1 [K22766; EC 5.6.2.-]
  SMC5 (102127431): structural maintenance of chromosomes protein 5 [K22803]
  SMC6 (102144066): structural maintenance of chromosomes protein 6 [K22804]
  SPIDR (102132230): DNA repair-scaffolding protein [K22806]
  NSMCE1 (102132510): non-structural maintenance of chromosomes element 1 homolog isoform X2 [K22817; EC 2.3.2.27]
  NSMCE3 (102137142): non-structural maintenance of chromosomes element 3 [K22823]
  NSMCE4A (102114948): non-structural maintenance of chromosomes element 4 [K22825]
  ZSWIM7 (102122461): zinc finger SWIM domain-containing protein 7 [K25770]
